LPS lipid A biosynthesis in Jiella pacifica

Class: Bacterial outer membrane biogenesis. Proteins placed by automatic annotation (unreviewed entries).

Member: UDP-N-acetylglucosamine diphosphorylase (EC 2.7.7.23); glucosamine-1-phosphate N-acetyltransferase (EC 2.3.1.157). Genes: glmU (GTK09_12040, A0A6N9T1G1)
  N-acetyl-alpha-D-glucosamine 1-phosphate + UTP + H(+) = UDP-N-acetyl-alpha-D-glucosamine + diphosphate [RHEA:13509]
  alpha-D-glucosamine 1-phosphate + acetyl-CoA = N-acetyl-alpha-D-glucosamine 1-phosphate + CoA + H(+) [RHEA:13725]
Member: UDP-3-O-(3-hydroxymyristoyl)glucosamine N-acyltransferase (EC 2.3.1.191). Genes: lpxD (GTK09_07285, A0A6N9SYR0)
  a UDP-3-O-[(3R)-3-hydroxyacyl]-alpha-D-glucosamine + a (3R)-hydroxyacyl-[ACP] = a UDP-2-N,3-O-bis[(3R)-3-hydroxyacyl]-alpha-D-glucosamine + holo-[ACP] + H(+) [RHEA:53836]
